Nitrogen metabolism in Drosophila mauritiana

Class: Energy metabolism. Proteins placed by automatic annotation (unreviewed entries).

Member: glutamate synthase (NADH) (EC 1.4.1.14). Genes: LOC117139093 (A0A6P8JLC7)
  2 L-glutamate + NAD(+) = L-glutamine + 2-oxoglutarate + NADH + H(+) [RHEA:13753]
